Organism: Homo sapiens
Evidence: text mining, prediction, high-throughput screens or automatic expansion of pathway diagrams; not curated as such by hand

Text-mined or predicted regulation:
Transcription factors without a cited paper, each regulates transcription of [this gene product]: VDR [PAZAR, DoRothEA confidence D]

Intercellular roles and location: cell surface, transmembrane

Target: C3orf80
Identifier: F5H4A9
Protein name: Uncharacterized membrane protein C3orf80